A KEGG organism pathway
Organism: Sulfobacillus acidophilus TPY (Prokaryotes > Bacteria > Clostridia > Sulfobacillus)
The steps and any description are KEGG's general ones. This genome's genes are matched to them by orthology.

[Reaction sequence 1]
1) Uracil <=> 5,6-Dihydrouracil. 5,6-Dihydrouracil + NAD+ <=> Uracil + NADH + H+ (R00977, EC 1.3.1.1). Catalysed by dihydropyrimidine dehydrogenase (NAD+) subunit PreT: gltD (TPY_1319); dihydropyrimidine dehydrogenase (NAD+) subunit PreA: TPY_1320.
2) 5,6-Dihydrouracil <=> 3-Ureidopropionate. 5,6-Dihydrouracil + H2O <=> 3-Ureidopropionate (R02269, EC 3.5.2.2). Catalysed by dihydropyrimidinase: TPY_1321.
3) 3-Ureidopropionate => beta-Alanine. 3-Ureidopropionate + H2O <=> beta-Alanine + CO2 + Ammonia (R00905, EC 3.5.1.6). Catalysed by beta-ureidopropionase: TPY_1317; beta-ureidopropionase / N-carbamoyl-L-amino-acid hydrolase: TPY_0092.
4) New starting compound: Thymine <=> (R)-5,6-Dihydrothymine. (R)-5,6-Dihydrothymine + NAD+ <=> Thymine + NADH + H+ (R11026, EC 1.3.1.1). Catalysed by dihydropyrimidine dehydrogenase (NAD+) subunit PreT: gltD; dihydropyrimidine dehydrogenase (NAD+) subunit PreA: TPY_1320.
5) (R)-5,6-Dihydrothymine <=> (R)-3-Ureidoisobutyrate. (R)-5,6-Dihydrothymine + H2O <=> (R)-3-Ureidoisobutyrate (R03055, EC 3.5.2.2). Catalysed by dihydropyrimidinase: TPY_1321.
6) (R)-3-Ureidoisobutyrate => (R)-3-Amino-2-methylpropanoate. (R)-3-Ureidoisobutyrate + H2O <=> (R)-3-Amino-2-methylpropanoate + CO2 + Ammonia (R04666, EC 3.5.1.6). Catalysed by beta-ureidopropionase: TPY_1317; beta-ureidopropionase / N-carbamoyl-L-amino-acid hydrolase: TPY_0092.

[Reaction sequence 2]
1) UMP <=> UDP. ATP + UMP <=> ADP + UDP (R00158, EC 2.7.4.22). Catalysed by uridylate kinase: pyrH (TPY_1716).
2) UDP <=> UTP. ATP + UDP <=> ADP + UTP (R00156, EC 2.7.4.6). Catalysed by nucleoside-diphosphate kinase: ndk (TPY_1759).
3) UTP => CTP. ATP + UTP + Ammonia <=> ADP + Orthophosphate + CTP (R00571, EC 6.3.4.2). Catalysed by CTP synthase: pyrG (TPY_0147). Alternatively: ATP + UTP + L-Glutamine + H2O <=> ADP + Orthophosphate + CTP + L-Glutamate (R00573, EC 6.3.4.2). Catalysed by CTP synthase: pyrG.
4) CTP <=> CDP. ATP + CDP <=> ADP + CTP (R00570, EC 2.7.4.6). Catalysed by nucleoside-diphosphate kinase: ndk.

[Reaction sequence 3]
1) L-Glutamine => Carbamoyl phosphate. 2 ATP + L-Glutamine + HCO3- + H2O <=> 2 ADP + Orthophosphate + L-Glutamate + Carbamoyl phosphate (R00575, EC 6.3.5.5). Catalysed by carbamoyl-phosphate synthase large subunit: carB (TPY_3445); carbamoyl-phosphate synthase small subunit: carA (TPY_3446).
2) Carbamoyl phosphate => N-Carbamoyl-L-aspartate. Carbamoyl phosphate + L-Aspartate <=> Orthophosphate + N-Carbamoyl-L-aspartate (R01397, EC 2.1.3.2). Catalysed by aspartate carbamoyltransferase catalytic subunit: pyrB (TPY_3448).
3) N-Carbamoyl-L-aspartate <=> (S)-Dihydroorotate. (S)-Dihydroorotate + H2O <=> N-Carbamoyl-L-aspartate (R01993, EC 3.5.2.3). Catalysed by dihydroorotase: pyrC (TPY_1342), pyrC (TPY_3447).
4) (S)-Dihydroorotate <=> Orotate. (S)-Dihydroorotate + NAD+ <=> Orotate + H+ + NADH (R01869, EC 1.3.1.14). Catalysed by dihydroorotate dehydrogenase electron transfer subunit: pyrDII (TPY_3444); dihydroorotate dehydrogenase (NAD+) catalytic subunit: pyrD (TPY_3443).
5) Orotate + 5-Phospho-alpha-D-ribose 1-diphosphate <=> Orotidine 5'-phosphate. Orotidine 5'-phosphate + Diphosphate <=> Orotate + 5-Phospho-alpha-D-ribose 1-diphosphate (R01870, EC 2.4.2.10). Catalysed by orotate phosphoribosyltransferase: pyrE (TPY_3441).
6) Orotidine 5'-phosphate => UMP. Orotidine 5'-phosphate <=> UMP + CO2 (R00965, EC 4.1.1.23). Catalysed by orotidine-5'-phosphate decarboxylase: pyrF (TPY_3442).

[Reaction sequence 4 (genes listed for only part of it)]
1) UDP => dUDP. dUDP + Thioredoxin disulfide + H2O <=> Thioredoxin + UDP (R02018, EC 1.17.4.1). Catalysed by ribonucleoside-diphosphate reductase alpha chain: nrdA (TPY_1805).
2) dUDP <=> dUTP. ATP + dUDP <=> ADP + dUTP (R02331, EC 2.7.4.6). Catalysed by nucleoside-diphosphate kinase: ndk.
3) dUTP => dUMP. dUTP + H2O <=> dUMP + Diphosphate (R02100, EC 3.6.1.23). Catalysed by dUTP diphosphatase: dut (TPY_1465).
4) dUMP => dTMP. Reaction R02101 or R06613. No gene is listed for this step.
5) dTMP => dTDP. ATP + dTMP <=> ADP + dTDP (R02094, EC 2.7.4.9). Catalysed by dTMP kinase: tmk (TPY_0173).
6) dTDP <=> dTTP. ATP + dTDP <=> ADP + dTTP (R02093, EC 2.7.4.6). Catalysed by nucleoside-diphosphate kinase: ndk.

[Reaction sequence 5]
1) ADP => dADP. dADP + Thioredoxin disulfide + H2O <=> Thioredoxin + ADP (R02017, EC 1.17.4.1). Catalysed by ribonucleoside-diphosphate reductase alpha chain: nrdA.
2) dADP => dATP. ATP + dADP <=> ADP + dATP (R01137, EC 2.7.4.6). Catalysed by nucleoside-diphosphate kinase: ndk.
3) New starting compound: GDP => dGDP. dGDP + Thioredoxin disulfide + H2O <=> GDP + Thioredoxin (R02019, EC 1.17.4.1). Catalysed by ribonucleoside-diphosphate reductase alpha chain: nrdA.
4) dGDP => dGTP. ATP + dGDP <=> ADP + dGTP (R01857, EC 2.7.4.6). Catalysed by nucleoside-diphosphate kinase: ndk.
5) New starting compound: CDP => dCDP. dCDP + Thioredoxin disulfide + H2O <=> Thioredoxin + CDP (R02024, EC 1.17.4.1). Catalysed by ribonucleoside-diphosphate reductase alpha chain: nrdA.
6) dCDP <=> dCTP. ATP + dCDP <=> ADP + dCTP (R02326, EC 2.7.4.6). Catalysed by nucleoside-diphosphate kinase: ndk.
7) New starting compound: UDP => dUDP. Reaction R02018 (nrdA), as in step 1 of reaction sequence 4.
8) dUDP <=> dUTP. Reaction R02331 (ndk), as in step 2 of reaction sequence 4.

[Further reactions]
- Uracil => UMP. UMP + Diphosphate <=> Uracil + 5-Phospho-alpha-D-ribose 1-diphosphate (R00966, EC 2.4.2.9). Catalysed by uracil phosphoribosyltransferase: upp (TPY_0803); pyrimidine operon attenuation protein / uracil phosphoribosyltransferase: pyrR (TPY_3449).
- UMP => Uridine. UMP + H2O <=> Uridine + Orthophosphate (R00963, EC 3.1.3.5). Catalysed by 5'/3'-nucleotidase: surE (TPY_1187), surE (TPY_1746).
- Uracil <=> Pseudouridine 5'-phosphate. Uracil + D-Ribose 5-phosphate <=> Pseudouridine 5'-phosphate + H2O (R01055, EC 4.2.1.70). Catalysed by pseudouridylate synthase: TPY_0793.
- Uridine <=> Uracil. Uridine + Orthophosphate <=> Uracil + alpha-D-Ribose 1-phosphate (R01876, EC 2.4.2.2). Catalysed by pyrimidine-nucleoside phosphorylase: pdp (TPY_1150).
- dUMP => dUDP. ATP + dUMP <=> ADP + dUDP (R02098, EC 2.7.4.9). Catalysed by dTMP kinase: tmk.
- dUMP => Deoxyuridine. dUMP + H2O <=> Deoxyuridine + Orthophosphate (R02102, EC 3.1.3.5). Catalysed by 5'/3'-nucleotidase: surE.
- Deoxyuridine => dUMP. ATP + Deoxyuridine <=> ADP + dUMP (R02099, EC 2.7.1.21). Catalysed by thymidine kinase: tdk (TPY_2843).
- Deoxyuridine <=> Uracil. Deoxyuridine + Orthophosphate <=> Uracil + 2-Deoxy-D-ribose 1-phosphate (R02484, EC 2.4.2.2). Catalysed by pyrimidine-nucleoside phosphorylase: pdp.
- dTMP => Thymidine. dTMP + H2O <=> Thymidine + Orthophosphate (R01569, EC 3.1.3.5). Catalysed by 5'/3'-nucleotidase: surE.
- Thymidine => dTMP. ATP + Thymidine <=> ADP + dTMP (R01567, EC 2.7.1.21). Catalysed by thymidine kinase: tdk.
- Thymidine <=> Thymine + 2-Deoxy-D-ribose 1-phosphate. Thymidine + Orthophosphate <=> Thymine + 2-Deoxy-D-ribose 1-phosphate (R01570, EC 2.4.2.2). Catalysed by pyrimidine-nucleoside phosphorylase: pdp.
- dTTP => dTMP. dTTP + H2O <=> dTMP + Diphosphate (R11323, EC 3.6.1.-). Catalysed by nucleoside triphosphate pyrophosphatase: maf (TPY_0602).
- UTP => UMP. UTP + H2O <=> UMP + Diphosphate (R00662, EC 3.6.1.-). Catalysed by nucleoside triphosphate pyrophosphatase: maf.
- CTP => CMP. CTP + H2O <=> CMP + Diphosphate (R00515, EC 3.6.1.-). Catalysed by nucleoside triphosphate pyrophosphatase: maf.
- Cytosine => Uracil. Cytosine + H2O <=> Uracil + Ammonia (R00974, EC 3.5.4.1). Catalysed by cytosine/creatinine deaminase: codA (TPY_1340).
- Cytosine <=> Cytidine. Cytidine + Orthophosphate <=> Cytosine + alpha-D-Ribose 1-phosphate (R02296, EC 2.4.2.2). Catalysed by pyrimidine-nucleoside phosphorylase: pdp.
- CMP => Cytidine. CMP + H2O <=> Cytidine + Orthophosphate (R00511, EC 3.1.3.5). Catalysed by 5'/3'-nucleotidase: surE.
- CMP <=> CDP. ATP + CMP <=> ADP + CDP (R00512, EC 2.7.4.25). Catalysed by CMP/dCMP kinase: cmk (TPY_1556).
- dCMP => Deoxycytidine. dCMP + H2O <=> Deoxycytidine + Orthophosphate (R01664, EC 3.1.3.5). Catalysed by 5'/3'-nucleotidase: surE.
- dCMP <=> dCDP. ATP + dCMP <=> ADP + dCDP (R01665, EC 2.7.4.25). Catalysed by CMP/dCMP kinase: cmk.
- 2'-Deoxy-5-hydroxymethylcytidine-5'-diphosphate => 2'-Deoxy-5-hydroxymethylcytidine-5'-triphosphate. 2'-Deoxy-5-hydroxymethylcytidine-5'-diphosphate + ATP <=> 2'-Deoxy-5-hydroxymethylcytidine-5'-triphosphate + ADP (R00139, EC 2.7.4.6). Catalysed by nucleoside-diphosphate kinase: ndk.
- Deoxycytidine => Deoxyuridine. Deoxycytidine + H2O <=> Deoxyuridine + Ammonia (R02485, EC 3.5.4.5). Catalysed by cytidine deaminase: cdd (TPY_0718).
- dCTP => dUTP. dCTP + H2O <=> dUTP + Ammonia (R02325, EC 3.5.4.13). Catalysed by dCTP deaminase: dcd (TPY_2425).
- Cytidine => Uridine. Cytidine + H2O <=> Uridine + Ammonia (R01878, EC 3.5.4.5). Catalysed by cytidine deaminase: cdd.
- 5-Methylcytosine => Thymine. 5-Methylcytosine + H2O <=> Thymine + Ammonia (R01411, EC 3.5.4.1). Catalysed by cytosine/creatinine deaminase: codA.
- 2',3'-Cyclic UMP => 3'-UMP. 2',3'-Cyclic UMP + H2O <=> 3'-UMP (R03538, EC 3.1.4.16). Catalysed by 2',3'-cyclic-nucleotide 2'-phosphodiesterase: TPY_1653.
- 3'-UMP => Uridine. 3'-UMP + H2O <=> Uridine + Orthophosphate (R01877, EC 3.1.3.6). Catalysed by 5'/3'-nucleotidase: surE.
- 2',3'-Cyclic CMP => 3'-CMP. 2',3'-Cyclic CMP + H2O <=> 3'-CMP (R03929, EC 3.1.4.16). Catalysed by 2',3'-cyclic-nucleotide 2'-phosphodiesterase: TPY_1653.
- 3'-CMP => Cytidine. 3'-CMP + H2O <=> Cytidine + Orthophosphate (R02370, EC 3.1.3.6). Catalysed by 5'/3'-nucleotidase: surE.

The pathway described above: Pyrimidine metabolism - Sulfobacillus acidophilus TPY
KEGG pathway say00240
Class: Metabolism > Nucleotide metabolism

[Modules complete in this genome]
- Pyrimidine degradation, uracil => beta-alanine, thymine => 3-aminoisobutanoate (M00046)
- Pyrimidine ribonucleotide biosynthesis, UMP => UDP/UTP,CDP/CTP (M00052)
